Glutamine biosynthesis in Ferrimonas balearica DSM 9799

Genome GCF_000148645.1 (Gammaproteobacteria); 6 of 6 orthologous groups present.

- GdhA, Glutamate dehydrogenase (COG0334; EC 1.4.1.2;EC 1.4.1.4): FBAL_RS10185 (WP_013345509.1, 344 aa)
  L-glutamate + NAD(+) + H2O = 2-oxoglutarate + NH4(+) + NADH + H(+); L-glutamate + NADP(+) + H2O = 2-oxoglutarate + NH4(+) + NADPH + H(+)
- GlnA, Glutamine synthetase (COG0174; EC 6.3.1.2): FBAL_RS00490 (WP_013343611.1, 469 aa), FBAL_RS05840 (WP_013344651.1, 459 aa), FBAL_RS05845 (WP_013344652.1, 443 aa)
  L-glutamate + NH4(+) + ATP = L-glutamine + ADP + phosphate + H(+)
- GltB1, Glutamate synthase domain 1 (COG0067; EC 1.4.1.13): FBAL_RS03395 (WP_013344175.1, 1483 aa)
  2 L-glutamate + NADP(+) = L-glutamine + 2-oxoglutarate + NADPH + H(+)
- GltB2, Glutamate synthase domain 2 (COG0069; EC 1.4.1.13): FBAL_RS00320 (WP_013343577.1, 524 aa), FBAL_RS03395 (WP_013344175.1, 1483 aa), FBAL_RS05255 (WP_216086825.1, 501 aa)
  2 L-glutamate + NADP(+) = L-glutamine + 2-oxoglutarate + NADPH + H(+)
- GltB3, Glutamate synthase domain 3 (COG0070; EC 1.4.1.13): FBAL_RS03395 (WP_013344175.1, 1483 aa)
  2 L-glutamate + NADP(+) = L-glutamine + 2-oxoglutarate + NADPH + H(+)
- GltD, NADPH-dependent glutamate synthase small chain (COG0493; EC 1.4.1.13): FBAL_RS03390 (WP_013344174.1, 472 aa), FBAL_RS09070 (WP_013345303.1, 1366 aa), FBAL_RS09935 (WP_013345459.1, 674 aa)
  2 L-glutamate + NADP(+) = L-glutamine + 2-oxoglutarate + NADPH + H(+)
